Pathway: Inositol phosphate metabolism - Paracoccus zhejiangensis
KEGG pathway pzh00562
Organism: Paracoccus zhejiangensis (Prokaryotes > Bacteria > Alphaproteobacteria > Paracoccus)
Genes are placed on KEGG's reference pathway by orthology. The organism may not use every step.
Class: Metabolism > Carbohydrate metabolism

[Reactions]
- 1D-myo-Inositol 3-phosphate => myo-Inositol. 1D-myo-Inositol 3-phosphate + H2O <=> myo-Inositol + Orthophosphate (R01187, EC 3.1.3.25). Catalysed by myo-inositol-1(or 4)-monophosphatase: CX676_02045, CX676_09620, CX676_13825.
- Inositol 1-phosphate => myo-Inositol. Inositol 1-phosphate + H2O <=> myo-Inositol + Orthophosphate (R01185, EC 3.1.3.25). Catalysed by myo-inositol-1(or 4)-monophosphatase: CX676_02045, CX676_09620, CX676_13825.
- myo-Inositol <=> 2,4,6/3,5-Pentahydroxycyclohexanone. myo-Inositol + NAD+ <=> 2,4,6/3,5-Pentahydroxycyclohexanone + NADH + H+ (R01183, EC 1.1.1.18). Catalysed by myo-inositol 2-dehydrogenase / D-chiro-inositol 1-dehydrogenase: CX676_09890.
- 2,4,6/3,5-Pentahydroxycyclohexanone <=> 3D-3,5/4-Trihydroxycyclohexane-1,2-dione. 2,4,6/3,5-Pentahydroxycyclohexanone <=> 3D-3,5/4-Trihydroxycyclohexane-1,2-dione + H2O (R02782, EC 4.2.1.44). Catalysed by inosose dehydratase: iolE (CX676_09870), CX676_22095.
- 3D-3,5/4-Trihydroxycyclohexane-1,2-dione => 5-Deoxy-D-glucuronate. 3D-3,5/4-Trihydroxycyclohexane-1,2-dione + H2O <=> 5-Deoxy-D-glucuronate (R08603, EC 3.7.1.22). Catalysed by 3D-(3,5/4)-trihydroxycyclohexane-1,2-dione acylhydrolase (decyclizing): iolD (CX676_09875).
- 5-Deoxy-D-glucuronate <=> 2-Deoxy-5-keto-D-gluconic acid (R08503, EC 5.3.1.30). Catalysed by 5-deoxy-glucuronate isomerase: iolB (CX676_09860).
- 2-Deoxy-5-keto-D-gluconic acid => 2-Deoxy-5-keto-D-gluconic acid 6-phosphate. 2-Deoxy-5-keto-D-gluconic acid + ATP <=> 2-Deoxy-5-keto-D-gluconic acid 6-phosphate + ADP (R05661, EC 2.7.1.92). Catalysed by 5-dehydro-2-deoxygluconokinase: iolC (CX676_09880).
- 3-Oxopropanoate => Acetyl-CoA. 3-Oxopropanoate + CoA + NAD+ <=> Acetyl-CoA + CO2 + NADH + H+ (R00705, EC 1.2.1.18, 1.2.1.27). Catalysed by malonate-semialdehyde dehydrogenase (acetylating) / methylmalonate-semialdehyde dehydrogenase: mmsA (CX676_09410).
- 3-Oxopropanoate => Acetyl-CoA. 3-Oxopropanoate + CoA + NADP+ <=> Acetyl-CoA + CO2 + NADPH + H+ (R00706, EC 1.2.1.18). Catalysed by malonate-semialdehyde dehydrogenase (acetylating) / methylmalonate-semialdehyde dehydrogenase: mmsA.
- Glycerone phosphate => D-Glyceraldehyde 3-phosphate. D-Glyceraldehyde 3-phosphate <=> Glycerone phosphate (R01015, EC 5.3.1.1). Catalysed by triosephosphate isomerase (TIM): CX676_06335.
- myo-Inositol 4-phosphate => myo-Inositol. myo-Inositol 4-phosphate + H2O <=> myo-Inositol + Orthophosphate (R01186, EC 3.1.3.25). Catalysed by myo-inositol-1(or 4)-monophosphatase: CX676_02045, CX676_09620, CX676_13825.
- 1D-chiro-Inositol <=> 1-Keto-D-chiro-inositol. 1D-chiro-Inositol + NAD+ <=> 1-Keto-D-chiro-inositol + NADH + H+ (R09951, EC 1.1.1.369). Catalysed by myo-inositol 2-dehydrogenase / D-chiro-inositol 1-dehydrogenase: CX676_09890.
- 1-Keto-D-chiro-inositol <=> 2,4,6/3,5-Pentahydroxycyclohexanone (R09952, EC 5.3.99.11). Catalysed by 2-keto-myo-inositol isomerase: CX676_09885.

[Compounds on the reference map, across all species]
Acetyl-CoA; D-Glucose 6-phosphate; Glycerone phosphate; D-Glyceraldehyde 3-phosphate; myo-Inositol; D-Glucuronate; 3-Oxopropanoate; D-Tagaturonate; 1,2-Diacyl-sn-glycerol; 2,4,6/3,5-Pentahydroxycyclohexanone; Inositol 1-phosphate; 1-Phosphatidyl-D-myo-inositol; Phytic acid; 1D-myo-Inositol 1,4-bisphosphate; 1D-myo-Inositol 1,3,4-trisphosphate; D-myo-Inositol 1,4,5-trisphosphate; 1D-myo-Inositol 1,3,4,5-tetrakisphosphate; 1-Phosphatidyl-1D-myo-inositol 4-phosphate; 1D-myo-Inositol 1,3,4,5,6-pentakisphosphate; myo-Inositol 4-phosphate; D-Bornesitol; L-Bornesitol; 1D-myo-Inositol 3-phosphate; D-myo-Inositol 1,3-bisphosphate; D-myo-Inositol 3,4-bisphosphate; 3D-3,5/4-Trihydroxycyclohexane-1,2-dione; 1D-myo-Inositol 1,3,4,6-tetrakisphosphate; 1D-myo-Inositol 3,4,5,6-tetrakisphosphate; 1-Phosphatidyl-1D-myo-inositol 3-phosphate; D-myo-Inositol 1,2,4,5,6-pentakisphosphate; Inositol 1,2,3,5,6-pentakisphosphate; 1-Phosphatidyl-D-myo-inositol 4,5-bisphosphate; Phosphatidylinositol-3,4,5-trisphosphate; scyllo-Inositol; 2-Deoxy-5-keto-D-gluconic acid; 2-Deoxy-5-keto-D-gluconic acid 6-phosphate; 1-Diphosinositol pentakisphosphate; 5-PP-InsP5; 1-Phosphatidyl-1D-myo-inositol 3,4-bisphosphate; 1D-myo-Inositol 1,4,5,6-tetrakisphosphate; 1-Phosphatidyl-1D-myo-inositol 3,5-bisphosphate; 1-Phosphatidyl-1D-myo-inositol 5-phosphate; 5-Deoxy-D-glucuronate; CDP-1L-myo-inositol; Bis(1L-myo-inositol)-3,1'-phosphate 1-phosphate; 1D-chiro-Inositol; 1-Keto-D-chiro-inositol; 1D-myo-Inositol 1,5-bis(diphosphate) 2,3,4,6-tetrakisphosphate; 3-Dehydro-scyllo-inosose; 5-Dehydro-L-gluconate

[Related pathways]
- Glycolysis / Gluconeogenesis; Citrate cycle (TCA cycle); Pentose and glucuronate interconversions; Glycerophospholipid metabolism
